# Amino acid metabolism > degradation > branched-chain amino acid > leucine > methylcrotonoyl-CoA carboxylase heterodimer > subunit beta

Organism: Calamus simplicifolius
Source: MapMan bin assignment (PLAZA 5.0)

Genes assigned to this bin (1):
- CALSI_Maker00016705

Identifier: 4.2.7.5.1.2
Parent bin: Amino acid metabolism > degradation > branched-chain amino acid > leucine > methylcrotonoyl-CoA carboxylase heterodimer
